MapMan bin: Vesicle trafficking > exocytic trafficking > Exocyst complex > component SEC10
Species: Brachypodium distachyon
Database: MapMan bin assignment (PLAZA 5.0)
Identifier: 22.5.1.6
Parent bin: Vesicle trafficking > exocytic trafficking > Exocyst complex

Genes assigned to this bin (1):
- LOC100846044 (exocyst complex component 5)
